A KEGG organism pathway
Organism: Mirounga angustirostris (Northern elephant seal) (Eukaryotes > Animals > Mammals > Carnivora)
Projected from a reference pathway through KEGG orthologs, so not all of it need apply to this organism.
Only part of this genome's gene assignments is listed here.

[Reaction sequence 1 (genes listed for only part of it)]
Step 1: trans,trans-Farnesyl diphosphate => Presqualene diphosphate. 2 trans,trans-Farnesyl diphosphate <=> Diphosphate + Presqualene diphosphate (R00702, EC 2.5.1.21). Catalysed by farnesyl-diphosphate farnesyltransferase: FDFT1 (123848080).
Step 2: Presqualene diphosphate => Squalene. Presqualene diphosphate + NADPH + H+ <=> Diphosphate + Squalene + NADP+ (R02872, EC 2.5.1.21). Catalysed by farnesyl-diphosphate farnesyltransferase: FDFT1.
Step 3: Squalene => (S)-2,3-Epoxysqualene. Squalene + Oxygen + [Reduced NADPH---hemoprotein reductase] <=> (S)-2,3-Epoxysqualene + [Oxidized NADPH---hemoprotein reductase] + H2O (R02874, EC 1.14.14.17). Catalysed by squalene monooxygenase: SQLE (123858729).
Step 4: (S)-2,3-Epoxysqualene <=> Lanosterol (R03199, EC 5.4.99.7). Catalysed by lanosterol synthase: LSS (123863122).
Step 5: Lanosterol => 4,4-Dimethyl-5alpha-cholesta-8,14,24-trien-3beta-ol. Reaction R05640.
Step 6: 4,4-Dimethyl-5alpha-cholesta-8,14,24-trien-3beta-ol => 14-Demethyllanosterol. 14-Demethyllanosterol + NADP+ <=> 4,4-Dimethyl-5alpha-cholesta-8,14,24-trien-3beta-ol + NADPH + H+ (R05639, EC 1.3.1.70). Catalysed by Delta14-sterol reductase: TM7SF2 (123856981); Delta14-sterol reductase (lamin-B receptor): LBR (123846339).
Step 7: 14-Demethyllanosterol => 4alpha-Methylzymosterol-4-carboxylate. 14-Demethyllanosterol + 6 Ferrocytochrome b5 + 3 Oxygen + 6 H+ <=> 4alpha-Methylzymosterol-4-carboxylate + 6 Ferricytochrome b5 + 4 H2O (R07509, EC 1.14.18.9). Catalysed by methylsterol monooxygenase: MSMO1 (123841588), 123862451.
Step 8: 4alpha-Methylzymosterol-4-carboxylate => 3-Keto-4-methylzymosterol. 4alpha-Methylzymosterol-4-carboxylate + NADP+ <=> 3-Keto-4-methylzymosterol + NADPH + H+ + CO2 (R07494, EC 1.1.1.170). Catalysed by sterol-4alpha-carboxylate 3-dehydrogenase (decarboxylating): NSDHL (123850528).
Step 9: 3-Keto-4-methylzymosterol => 4alpha-Methylzymosterol. Reaction R07495.
Step 10: 4alpha-Methylzymosterol => 4alpha-Carboxy-5alpha-cholesta-8,24-dien-3beta-ol. 4alpha-Methylzymosterol + 6 Ferrocytochrome b5 + 3 Oxygen + 6 H+ <=> 4alpha-Carboxy-5alpha-cholesta-8,24-dien-3beta-ol + 6 Ferricytochrome b5 + 4 H2O (R12403, EC 1.14.18.9). Catalysed by methylsterol monooxygenase: MSMO1, 123862451.
Step 11: 4alpha-Carboxy-5alpha-cholesta-8,24-dien-3beta-ol => Zymosterone. 4alpha-Carboxy-5alpha-cholesta-8,24-dien-3beta-ol + NADP+ <=> Zymosterone + NADPH + H+ + CO2 (R12404, EC 1.1.1.170). Catalysed by sterol-4alpha-carboxylate 3-dehydrogenase (decarboxylating): NSDHL.
Step 12: Zymosterone => Zymosterol. Reaction R12405.
Step 13: Zymosterol <=> 5alpha-Cholest-8-en-3beta-ol. Zymosterol + NADPH + H+ <=> 5alpha-Cholest-8-en-3beta-ol + NADP+ (R07498, EC 1.3.1.72). Catalysed by Delta24-sterol reductase: DHCR24 (123859570).
Step 14: 5alpha-Cholest-8-en-3beta-ol => Lathosterol. Lathosterol <=> 5alpha-Cholest-8-en-3beta-ol (R03353, EC 5.3.3.5). Catalysed by cholestenol Delta-isomerase: EBP (123846147).
Step 15: Lathosterol => 7-Dehydrocholesterol. Lathosterol + 2 Ferrocytochrome b5 + Oxygen + 2 H+ <=> 7-Dehydrocholesterol + 2 Ferricytochrome b5 + 2 H2O (R07215, EC 1.14.19.20). Catalysed by Delta7-sterol 5-desaturase: SC5D (123857720).
Step 16: 7-Dehydrocholesterol => Cholesterol. Reaction R01451 or R01456.

[Further reactions]
- 4alpha-Methyl-5alpha-ergosta-8,14,24(28)-trien-3beta-ol => 4alpha-Methylfecosterol. 4alpha-Methyl-5alpha-ergosta-8,14,24(28)-trien-3beta-ol + NADPH + H+ <=> 4alpha-Methylfecosterol + NADP+ (R07483, EC 1.3.1.70). Catalysed by Delta14-sterol reductase: TM7SF2.
- 4alpha-Methylfecosterol <=> 24-Methylenelophenol (R07484, EC 5.3.3.5). Catalysed by cholestenol Delta-isomerase: EBP.
- Delta7-Avenasterol => 5-Dehydroavenasterol. Delta7-Avenasterol + 2 Ferrocytochrome b5 + Oxygen + 2 H+ <=> 5-Dehydroavenasterol + 2 Ferricytochrome b5 + 2 H2O (R07486, EC 1.14.19.20). Catalysed by Delta7-sterol 5-desaturase: SC5D.
- Isofucosterol => beta-Sitosterol. Isofucosterol + NADPH + H+ <=> beta-Sitosterol + NADP+ (R07488, EC 1.3.1.-). Catalysed by Delta24-sterol reductase: DHCR24.
- Episterol => 5-Dehydroepisterol. Episterol + 2 Ferrocytochrome b5 + Oxygen + 2 H+ <=> 5-Dehydroepisterol + 2 Ferricytochrome b5 + 2 H2O (R07491, EC 1.14.19.20). Catalysed by Delta7-sterol 5-desaturase: SC5D.
- 24-Methylenecholesterol => Campesterol. 24-Methylenecholesterol + NADPH + H+ <=> Campesterol + NADP+ (R07493, EC 1.3.1.-). Catalysed by Delta24-sterol reductase: DHCR24.
- Calcidiol => Calcitriol. Calcidiol + 2 Reduced adrenal ferredoxin + 2 H+ + Oxygen <=> Calcitriol + Oxidized adrenal ferredoxin + H2O (R03610, EC 1.14.15.18). Catalysed by calcidiol 1-monooxygenase (25-hydroxyvitamin D3 1alpha-hydroxylase): 123843580.
- Episterol => 5,7,24(28)-Ergostatrienol. Episterol + 2 Ferrocytochrome b5 + Oxygen + 2 H+ <=> 5,7,24(28)-Ergostatrienol + 2 Ferricytochrome b5 + 2 H2O (R07505). Catalysed by Delta7-sterol 5-desaturase: SC5D.
- 24-Methylenecholesterol => 24-epi-Campesterol. 24-Methylenecholesterol + NADPH + H+ <=> 24-epi-Campesterol + NADP+ (R11096, EC 1.3.1.-). Catalysed by Delta24-sterol reductase: DHCR24.
- Lanosterol <=> 24,25-Dihydrolanosterol. Lanosterol + NADPH + H+ <=> 24,25-Dihydrolanosterol + NADP+ (R03689, EC 1.3.1.72). Catalysed by Delta24-sterol reductase: DHCR24.
- 14-Demethyllanosterol <=> 4,4-Dimethyl-5alpha-cholesta-8-en-3beta-ol. 14-Demethyllanosterol + NADPH + H+ <=> 4,4-Dimethyl-5alpha-cholesta-8-en-3beta-ol + NADP+ (R07499, EC 1.3.1.72). Catalysed by Delta24-sterol reductase: DHCR24.
- Zymosterol <=> 5alpha-Cholesta-7,24-dien-3beta-ol (R04804, EC 5.3.3.5). Catalysed by cholestenol Delta-isomerase: EBP.
- 7-Dehydrodesmosterol <=> 7-Dehydrocholesterol. 7-Dehydrodesmosterol + NADPH + H+ <=> 7-Dehydrocholesterol + NADP+ (R07507, EC 1.3.1.72). Catalysed by Delta24-sterol reductase: DHCR24.
- Lathosterol <=> 5alpha-Cholesta-7,24-dien-3beta-ol. Lathosterol + NADP+ <=> 5alpha-Cholesta-7,24-dien-3beta-ol + NADPH + H+ (R05703, EC 1.3.1.72). Catalysed by Delta24-sterol reductase: DHCR24.
- Cholesterol <=> Desmosterol. Cholesterol + NADP+ <=> Desmosterol + H+ + NADPH (R01457, EC 1.3.1.72). Catalysed by Delta24-sterol reductase: DHCR24.
- Cholesterol ester => Cholesterol. Cholesterol ester + H2O <=> Cholesterol + Fatty acid (R01462, EC 3.1.1.13). Catalysed by lysosomal acid lipase/cholesteryl ester hydrolase: LIPA (123846380); bile salt-stimulated lipase: CEL (123850115).
- Calcidiol => Secalciferol. Calcidiol + 2 Reduced adrenal ferredoxin + 2 H+ + Oxygen <=> Secalciferol + 2 Oxidized adrenal ferredoxin + H2O (R09516, EC 1.14.15.16). Catalysed by vitamin D3 24-hydroxylase: 123850645.
- Calcitriol => Calcitetrol. Calcitriol + 2 Reduced adrenal ferredoxin + 2 H+ + Oxygen <=> Calcitetrol + 2 Oxidized adrenal ferredoxin + H2O (R09515, EC 1.14.15.16). Catalysed by vitamin D3 24-hydroxylase: 123850645.

Name of this pathway: Steroid biosynthesis - Mirounga angustirostris (Northern elephant seal)
KEGG pathway mano00100
Class: Metabolism > Lipid metabolism
